KBase model GCF_001889105.1: Phenylalanine metabolism
Organism: Sinorhizobium americanum
6 reactions and 16 genes.
The model file names no subsystems; reactions are grouped by the subsystem or pathway that their identifiers have in BiGG, VMH, KEGG or MetaCyc, so a group may be only a fragment of its pathway.

reaction | equation | compartment | EC | gene rule | PMID
rxn01843_c0: 2-phenylacetamide amidohydrolase | H2O + H+ + 2-Phenylacetamide <=> NH3 + PACT | cytosol | 3.5.1.4 | SAMCFNEI73_RS14345 and SAMCFNEI73_RS13750 | -
rxn01842_c0: Phenylacetate:CoA ligase | ATP + CoA + PACT => PPi + AMP + 2 H+ + Phenylacetyl-CoA | cytosol | 6.2.1.30 | SAMCFNEI73_RS13970 | -
rxn00497_c0: L-phenylalanine carboxy-lyase (phenylethylamine-forming) | L-Phenylalanine + H+ => CO2 + Phenethylamine | cytosol | 4.1.1.28, 4.1.1.53 | SAMCFNEI73_RS13285 | -
rxn04750_c0: (S)-3-hydroxyacyl-CoA:NAD+ oxidoreductase | NAD + 4 H+ + (3S)-3-Hydroxyadipyl-CoA <=> NADH + 3-Oxoadipyl-CoA | cytosol | 1.1.1.157, 1.1.1.35 | SAMCFNEI73_RS02535 and SAMCFNEI73_RS12105 and SAMCFNEI73_RS31355 and SAMCFNEI73_RS13955 | -
rxn00493_c0: L-Phenylalanine:2-oxoglutarate aminotransferase | 2-Oxoglutarate + L-Phenylalanine <=> L-Glutamate + Phenylpyruvate | cytosol | 2.6.1.1, 2.6.1.5, 2.6.1.57 | SAMCFNEI73_RS01475 or (SAMCFNEI73_RS17470 and SAMCFNEI73_RS14560 and SAMCFNEI73_RS19270 and SAMCFNEI73_RS05350) | -
rxn00999_c0: Phenylpyruvate:oxygen oxidoreductase (hydroxylating,decarboxylating) | O2 + Phenylpyruvate => CO2 + 2-Hydroxyphenylacetate | cytosol | 1.13.11.27 | SAMCFNEI73_RS18820 and SAMCFNEI73_RS16180 and SAMCFNEI73_RS21690 | -

Genes: SAMCFNEI73_RS14345, SAMCFNEI73_RS13750, SAMCFNEI73_RS18820, SAMCFNEI73_RS16180, SAMCFNEI73_RS21690, SAMCFNEI73_RS13970, SAMCFNEI73_RS13285, SAMCFNEI73_RS02535, SAMCFNEI73_RS12105, SAMCFNEI73_RS31355, SAMCFNEI73_RS13955, SAMCFNEI73_RS01475, SAMCFNEI73_RS17470, SAMCFNEI73_RS14560, SAMCFNEI73_RS19270, SAMCFNEI73_RS05350